Pathway: Tight junction - Pelodiscus sinensis (Chinese soft-shelled turtle)
KEGG pathway pss04530
Organism: Pelodiscus sinensis (Chinese soft-shelled turtle) (Eukaryotes > Animals > Reptiles > Testudines)
Projected from a reference pathway through KEGG orthologs, so not all of it need apply to this organism.
Class: Cellular Processes > Cellular community - eukaryotes

Tight junctions (TJs) are essential for establishing a selectively permeable barrier to diffusion through the paracellular space between neighboring cells. TJs are composed of at least three types of transmembrane protein -occludin, claudin and junctional adhesion molecules (JAMs)- and a cytoplasmic 'plaque' consisting of many different proteins that form large complexes. These are proposed to be involved in junction assembly, barrier regulation, cell polarity, gene transcription, and other pathways.

## Interactions and regulation (reference wiring, genes placed by orthology)
- CRB3 binds PARD6B/PARD6G/PARD6A and PALS1.
- PARD6B/PARD6G/PARD6A binds PALS1 and PRKCI/PRKCZ.
- PRKCI/PRKCZ binds AMOT.
- PRKCI/PRKCZ activates PARD3 and LLGL2/LLGL1 by phosphorylation.
- AMOT inhibits ARHGAP17.
- ARHGAP17 inhibits CDC42 and RAC1.
- PARD3 inhibits TIAM1.
- TIAM1 activates RAC1.
- LLGL2/LLGL1 binds DLG1 and SCRIB.
- PALS1 binds MPP4, PATJ and MPDZ.
- PATJ binds AMOT.
- MPDZ binds AMOT.
- CDC42 activates PARD6B/PARD6G/PARD6A.
- PPP2CA group (PPP2CA, PPP2CB, PPP2R1A, PPP2R2A, PPP2R2D, PPP2R2B, PPP2R2C, 142818721 [PPP2R2]) inhibits PRKCI/PRKCZ by dephosphorylation.
- NF2/102457243 [NF2] inhibits AMOT.
- CLDN7 group (CLDN7, CLDN16, CLDN22, CLDN1, CLDN19, CLDN12, CLDN18, CLDN23, CLDN14, CLDN2, CLDN20, CLDN11, CLDN25, CLDN10, CLDN5, 102448096 [CLDN], 102448260 [CLDN], 102448492 [CLDN], 102450833 [CLDN], 102454132 [CLDN], 102454797 [CLDN], 102455494 [CLDN], 102458879 [CLDN], 102460547 [CLDN], 112546933 [CLDN], 142819416 [CLDN], 142823143 [CLDN]) binds CLDN7 group.
- CLDN7 group binds TJP3, PARD3 and TJP1.
- TJP3 binds PATJ.
- TJP1 binds TJAP1.
- TJAP1 binds the complex of DLG3 + DLG2.
- TJP1 binds CGN and CGNL1.
- CGN activates GATA4.
- CGN inhibits ARHGEF2.
- ARHGEF2 activates RHOA/102458580 [RHOA].
- RHOA/102458580 [RHOA] activates GATA4.
- GATA4 induces expression of CLDN7 group.
- CGNL1 inhibits ARHGEF2.
- OCLN/142819002 [OCLN] binds OCLN/142819002 [OCLN].
- OCLN/142819002 [OCLN] binds PARD3 and TJP1.
- F11R/JAM2/JAM3 binds F11R/JAM2/JAM3.
- F11R/JAM2/JAM3 binds PARD3 and TJP1.
- NEDD4/NEDD4L ubiquitinates DLG3.
- MARVELD3 binds MARVELD3.
- MARVELD3 inhibits MAP3K1.
- MAP3K1 activates MAPK9/MAPK8/MAPK10 by phosphorylation.
- MAPK9/MAPK8/MAPK10 activates JUN by phosphorylation.
- TJP1 inhibits YBX3.
- CFTR binds TJP1.
- HSPA4 inhibits TJP1.
- The complex of CDK4 + SYMPK + YBX3 binds CDK4.
- The complex of CDK4 + SYMPK + YBX3 activates CCND1.
- The complex of CDK4 + SYMPK + YBX3 induces expression of PCNA.
- The complex of CDK4 + SYMPK + YBX3 represses expression of ERBB2 and RUNX1.
- Calcium cation activates MAP3K5.
- MAP3K5 activates MAP2K7.
- MAP2K7 activates MAPK9/MAPK8/MAPK10.
- MAPK9/MAPK8/MAPK10 activates SRC.
- SRC activates TJP1 and OCLN/142819002 [OCLN] by phosphorylation.
- PRKCE activates EZR/RDX/MSN by phosphorylation.
- EZR/RDX/MSN binds ACTB group (ACTB, ACTG1, ACTL8, 102458214 [ACTB_G1], 102458464 [ACTB_G1]).
- TJP1 binds CTTN/HCLS1.
- CGN binds ARHGEF18.
- ARHGEF18 activates RHOA/102458580 [RHOA].
- ARHGEF18 binds PATJ.
- RHOA/102458580 [RHOA] activates ROCK1/ROCK2.
- ROCK1/ROCK2 activates MYL2.
- CTTN/HCLS1 binds ACTR2 group (ACTR2, ACTR3B, ACTR3, ARPC5, ARPC5L, ARPC4, ARPC3, ARPC1A, ARPC1B, ARPC2, 102461661 [ACTR2]), ACTB group and WHAMM.
- PPP2CA group inhibits OCLN/142819002 [OCLN] by dephosphorylation.
- The complex of ACTR2 group + ACTB group + WHAMM binds ACTR2 group.
- PARD3 activates PATJ.
- RAB13 inhibits PRKACB/PRKACA.
- IGSF5 binds IGSF5.
- IGSF5 binds MAGI1.
- MAGI1 binds SYNPO and ACTN4/ACTN1.
- ACTN4/ACTN1 binds MICALL2.
- MICALL2 binds RAB8A/RAB8B and RAB13.
- PRKCI/PRKCZ inhibits EPB41L4B by phosphorylation.
- PRKCI/PRKCZ binds PARD6B/PARD6G/PARD6A.
- PRKCI/PRKCZ activates STK11 by phosphorylation.
- EPB41L4B activates ARHGEF18.
- STK11 activates PRKAA1 group (PRKAA1, PRKAA2, PRKAB2, PRKAB1, PRKAG2, PRKAG1, PRKAG3) by phosphorylation.
- STK11 activates ARHGEF18.
- PRKAA1 group indirectly activates MYL2 by phosphorylation.
- MYL2 activates MYH11 group (MYH11, MYH9, MYH10, MYL9, 102447805 [MYH9s], 102455412 [MYL6], 102455654 [MYL6], 102457934 [MYL12], 102459140 [MYL12]).
- ACTB group binds SYNPO and ACTN4/ACTN1.
- MARVELD2/OCEL1 binds MARVELD2/OCEL1.
- MARVELD2/OCEL1 binds TJP1 and TUBA8 group (TUBA8, TUBA1A, TUBA1B, TUBA1C, 102444792 [TUBA], 102445223 [TUBA], 102446337 [TUBA], 102446572 [TUBA], 102450295 [TUBA], 102457342 [TUBA]).
- TUBA8 group activates CDC42.
- CDC42 activates WHAMM.
- WHAMM binds ACTR2 group and ACTB group.
- ACTR2 group binds ACTB group.
- TJP1 binds TUBA8 group.
- F11R binds F11R.
- F11R binds AFDN.
- AFDN binds TJP1/TJP2 and RAP1A.
- RAP1A indirectly activates ITGB1.
- TJP1/TJP2 binds RAPGEF2.
- RAPGEF2 activates RAP2C.
- RAP2C inhibits RHOA/102458580 [RHOA].
- F11R binds RAPGEF6 and TJP1/TJP2.
- RAPGEF6 activates RAP1A.

## Genes
- CDK4 (142818912): cyclin-dependent kinase 4 [K02089; EC 2.7.11.22]
- PPP2R1A (102446420): serine/threonine-protein phosphatase 2A 65 kDa regulatory subunit A alpha isoform [K03456]
- PARD3 (102453652): partitioning defective protein 3 [K04237]
- PRKACB (102454969): cAMP-dependent protein kinase catalytic subunit beta isoform X1 [K04345; EC 2.7.11.11]
- PRKACA (102458631): cAMP-dependent protein kinase catalytic subunit alpha isoform X2 [K04345; EC 2.7.11.11]
- RAP1A (102461781): ras-related protein Rap-1A isoform X1 [K04353]
- PPP2R2A (102449014): serine/threonine-protein phosphatase 2A 55 kDa regulatory subunit B alpha isoform [K04354]
- PPP2R2D (102449572): serine/threonine-protein phosphatase 2A 55 kDa regulatory subunit B delta isoform isoform X1 [K04354]
- PPP2R2B (102457546): serine/threonine-protein phosphatase 2A 55 kDa regulatory subunit B beta isoform isoform X1 [K04354]
- PPP2R2C (102461089): protein phosphatase 2, regulatory subunit B, gamma isoform X3 [K04354]
- 142818721: serine/threonine-protein phosphatase 2A regulatory subunit B [K04354]
- PPP2CA (102446185): serine/threonine-protein phosphatase 2A catalytic subunit alpha isoform [K04382; EC 3.1.3.16]
- PPP2CB (102457538): serine/threonine-protein phosphatase 2A catalytic subunit beta isoform [K04382; EC 3.1.3.16]
- RAC1 (102455188): ras-related C3 botulinum toxin substrate 1 [K04392]
- CDC42 (102447391): cell division control protein 42 homolog isoform X1 [K04393]
- MAP3K1 (102463619): mitogen-activated protein kinase kinase kinase 1 isoform X1 [K04416; EC 2.7.11.25]
- MAP3K5 (102451227): mitogen-activated protein kinase kinase kinase 5 isoform X1 [K04426; EC 2.7.11.25]
- MAP2K7 (102463924): dual specificity mitogen-activated protein kinase kinase 7 isoform X1 [K04431; EC 2.7.12.2]
- MAPK9 (102453224): mitogen-activated protein kinase 9 isoform X1 [K04440; EC 2.7.11.24]
- MAPK8 (102459702): mitogen-activated protein kinase 8 isoform X1 [K04440; EC 2.7.11.24]
- MAPK10 (102460734): mitogen-activated protein kinase 10 isoform X1 [K04440; EC 2.7.11.24]
- JUN (102455008): transcription factor Jun [K04448]
- CCND1 (102457993): G1/S-specific cyclin-D1 [K04503]
- RHOA (102443561): transforming protein RhoA isoform X1 [K04513]
- 102458580: ras-like GTP-binding protein rhoA isoform X1 [K04513]
- ROCK1 (102463968): rho-associated protein kinase 1 isoform X3 [K04514; EC 2.7.11.39]
- PCNA (102463110): proliferating cell nuclear antigen [K04802]
- CACNA1D (102447276): voltage-dependent L-type calcium channel subunit alpha-1D [K04851]
- CFTR (102447829): cystic fibrosis transmembrane conductance regulator [K05031; EC 5.6.1.6]
- ERBB2 (102457099): receptor tyrosine-protein kinase erbB-2 [K05083; EC 2.7.10.1]
- MAGI1 (102456003): atrophin-1 interacting protein 3 (BAI1-associated protein 1) [K05631]
- ACTB (102451064): actin, cytoplasmic 1 [K05692]
- ACTG1 (102453465): actin, cytoplasmic 2 [K05692]
- ACTL8 (102457924): LOW QUALITY PROTEIN: actin-like protein 8 [K05692]
- 102458214: actin, cytoplasmic type 5 isoform X2 [K05692]
- 102458464: actin, cytoplasmic type 5 [K05692]
- ACTN4 (102451042): alpha-actinin-4 isoform X1 [K05699]
- ACTN1 (102453609): alpha-actinin-1 isoform X3 [K05699]
- TJP1 (102444512): tight junction protein ZO-1 isoform X5 [K05701]
- AFDN (102454221): afadin [K05702]
- SRC (102462669): proto-oncogene tyrosine-protein kinase Src isoform X1 [K05704; EC 2.7.10.2]
- ITGB1 (102452555): integrin beta-1 isoform X2 [K05719]
- TIAM1 (102446695): T-lymphoma invasion and metastasis-inducing protein 1 [K05731]
- ARPC5 (102451910): actin-related protein 2/3 complex subunit 5 [K05754]
- ARPC5L (102458962): actin-related protein 2/3 complex subunit 5-like protein [K05754]
- ARPC4 (102451927): actin-related protein 2/3 complex subunit 4 [K05755]
- ARPC3 (102461123): actin-related protein 2/3 complex subunit 3 [K05756]
- ARPC1A (102452345): actin-related protein 2/3 complex subunit 1A [K05757]
- ARPC1B (102452779): LOW QUALITY PROTEIN: actin-related protein 2/3 complex subunit 1B [K05757]
- ARPC2 (102451951): LOW QUALITY PROTEIN: actin-related protein 2/3 complex subunit 2 [K05758]
- RDX (102454871): radixin [K05762]
- MSN (102462316): moesin isoform X1 [K05763]
- PRKCI (102459560): protein kinase C iota type isoform X1 [K06069; EC 2.7.11.13]
- CLDN7 (102444951): claudin-7 [K06087]
- CLDN16 (102446021): claudin-16 [K06087]
- CLDN22 (102446947): claudin-22 [K06087]
- CLDN1 (102446974): claudin-1 [K06087]
- 102448096: claudin-19-like isoform X1 [K06087]
- CLDN19 (102448147): claudin-19 [K06087]
- 102448260: claudin-8-like [K06087]
- 102448492: claudin-8-like [K06087]
- CLDN12 (102448692): claudin-12 [K06087]
- CLDN18 (102450817): claudin-18 isoform X1 [K06087]
- 102450833: claudin-16-like [K06087]
- CLDN23 (102451511): claudin-23 [K06087]
- CLDN14 (102453515): claudin-14 [K06087]
- 102454132: claudin-34 [K06087]
- 102454797: claudin-3 [K06087]
- CLDN2 (102455026): LOW QUALITY PROTEIN: claudin-2 [K06087]
- 102455494: LOW QUALITY PROTEIN: claudin-4-like [K06087]
- 102458879: claudin-9 [K06087]
- CLDN20 (102458888): LOW QUALITY PROTEIN: claudin-20 [K06087]
- CLDN11 (102458916): claudin-11 [K06087]
- 102460547: claudin-9-like [K06087]
- CLDN25 (102462467): claudin-22 [K06087]
- CLDN10 (102463168): claudin-10 isoform X1 [K06087]
- 112546933: claudin-4-like [K06087]
- CLDN5 (142818487): claudin-5 [K06087]
- 142819416: claudin-16-like [K06087]
- 142823143: claudin-34-like [K06087]
- OCLN (102445570): occludin [K06088]
- 142819002: occludin [K06088]
- F11R (102452712): junctional adhesion molecule 1 [K06089]
- CRB3 (102455636): crumbs 3 [K06090]
- PALS1 (102448047): MAGUK p55 subfamily member 5 [K06091]
- PATJ (102457053): InaD-like protein [K06092]
- PARD6B (102449780): partitioning defective 6 homolog beta [K06093]
- PARD6G (102451300): partitioning defective 6 homolog gamma [K06093]
- PARD6A (102455077): partitioning defective 6 homolog alpha [K06093]
- LLGL2 (102443789): lethal(2) giant larvae protein homolog 2 isoform X2 [K06094]
- LLGL1 (102453422): lethal(2) giant larvae protein homolog 1 [K06094]
- MPDZ (102449667): multiple PDZ domain protein [K06095]
- TJP3 (106732655): tight junction protein 3 [K06097]
- TJP2 (102458582): tight junction protein 2 [K06098]
- YBX3 (102461194): Y-box-binding protein 3 [K06099]
- SYMPK (102443916): symplekin [K06100]
- CGN (102453795): cingulin [K06102]
- TJAP1 (102459024): tight junction protein 4 [K06105]
- CTTN (102449706): src substrate cortactin isoform X3 [K06106]
- HCLS1 (102454370): hematopoietic lineage cell-specific protein [K06106]
- RAB13 (142819524): Ras-related protein Rab-13 [K06109]
- JAM2 (102445337): junctional adhesion molecule 2 [K06735]
- JAM3 (102450748): junctional adhesion molecule 3 [K06785]
- JAM3 (142824443): junctional adhesion molecule 3 [K06785]
- IGSF5 (102447673): junctional adhesion molecule 4 [K06786]
- PRKAA1 (102444277): 5'-AMP-activated protein kinase catalytic subunit alpha-1 isoform X1 [K07198; EC 2.7.11.31]
- PRKAA2 (102459596): 5'-AMP-activated protein kinase catalytic subunit alpha-2 isoform X1 [K07198; EC 2.7.11.31]
- PRKAB2 (102458779): 5'-AMP-activated protein kinase, regulatory beta subunit [K07199]
- PRKAB1 (102462692): 5'-AMP-activated protein kinase, regulatory beta subunit [K07199]
- PRKAG2 (102462081): 5'-AMP-activated protein kinase, regulatory gamma subunit [K07200]
- PRKAG1 (142818933): 5'-AMP-activated protein kinase, regulatory gamma subunit [K07200]
- PRKAG3 (142830128): 5'-AMP-activated protein kinase, regulatory gamma subunit [K07200]
- STK11 (102460756): serine/threonine-protein kinase STK11 isoform X1 [K07298; EC 2.7.11.1]
- 102444792: tubulin alpha-4 chain [K07374]
- 102445223: tubulin alpha-3 chain-like [K07374]
- TUBA8 (102445276): tubulin alpha-8 chain isoform X2 [K07374]
- 102446337: tubulin alpha-3 chain [K07374]
- 102446572: tubulin alpha-3 chain-like isoform X3 [K07374]
- 102450295: tubulin alpha-8 chain [K07374]
- TUBA1A (102456974): tubulin alpha-1A chain [K07374]
- TUBA1B (102457222): tubulin alpha-1B chain [K07374]
- 102457342: tubulin alpha-3 chain isoform X1 [K07374]
- TUBA1C (102457470): tubulin alpha-1C chain [K07374]
- RAP2C (102458491): ras-related protein Rap-2c [K07839]
- RAB8A (102456567): ras-related protein Rab-8A isoform X1 [K07901]
- RAB8B (102457636): ras-related protein Rab-8B [K07902]
- EZR (102462644): ezrin [K08007]
- RAPGEF2 (102457114): rap guanine nucleotide exchange factor 2 isoform X1 [K08018]
- RAPGEF6 (102452799): Rap guanine nucleotide exchange factor 6 [K08020]
- RUNX1 (102455885): runt-related transcription factor 1 isoform X1 [K08367]
- GATA4 (102452046): transcription factor GATA-4 [K09183]
- HSPA4 (102450795): heat shock 70kDa protein 4 [K09489]
- MYL2 (102449621): myosin regulatory light chain 2, ventricular/cardiac muscle isoform [K10351]
- MYH11 (102445883): LOW QUALITY PROTEIN: myosin-11 [K10352]
- 102447805: myosin heavy chain 9/10/11/14 [K10352]
- MYH9 (102448129): myosin-9 [K10352]
- MYH10 (102451385): myosin-10 isoform X2 [K10352]
- NEDD4 (102451617): LOW QUALITY PROTEIN: E3 ubiquitin-protein ligase NEDD4 [K10591; EC 2.3.2.26]
- DLG2 (102458555): discs large protein 2 [K12075]
- DLG1 (102453762): disks large homolog 1 isoform X2 [K12076]
- 102455412: myosin light chain 6B [K12751]
- 102455654: myosin light polypeptide 6 [K12751]
- MYL9 (102445169): myosin regulatory light polypeptide 9 [K12755]
- 102457934: myosin regulatory light chain 2, smooth muscle minor isoform-like isoform X2 [K12757]
- 102459140: myosin regulatory light polypeptide 9 [K12757]
- ARHGEF2 (102461987): rho guanine nucleotide exchange factor 2 [K12791]
- NEDD4L (102459538): E3 ubiquitin-protein ligase NEDD4-like isoform X1 [K13305; EC 2.3.2.26]
- SCRIB (102458055): protein scribble [K16175]
- 102457243: merlin [K16684]
- NF2 (102459490): merlin [K16684]
- AMOT (102453211): angiomotin [K16819]
- ACTR2 (102445782): actin-related protein 2 isoform X1 [K17260]
- 102461661: actin-related protein 2-B-like [K17260]
- MARVELD2 (102446522): MARVEL domain-containing protein 2 isoform X1 [K17291]
- OCEL1 (112547347): LOW QUALITY PROTEIN: occludin/ELL domain-containing protein 1 [K17291]
- ROCK2 (102457091): rho-associated protein kinase 2 isoform X2 [K17388; EC 2.7.11.39]
- PRKCE (102452906): protein kinase C epsilon type isoform X1 [K18050; EC 2.7.11.13]
- ACTR3B (102444473): actin-related protein 3B isoform X1 [K18584]
- ACTR3 (102449984): actin-related protein 3 [K18584]
- PRKCZ (102463465): protein kinase C zeta type isoform X1 [K18952; EC 2.7.11.13]
- WHAMM (102446575): LOW QUALITY PROTEIN: WASP homolog-associated protein with actin, membranes and microtubules [K20479]
- ARHGAP17 (102449967): rho GTPase-activating protein 17 isoform X1 [K20638]
- ARHGEF18 (102459320): rho guanine nucleotide exchange factor 18 isoform X1 [K21066]
- MICALL2 (102458086): MICAL-like protein 2 isoform X2 [K21068]
- DLG3 (102454109): discs large protein 3 [K21098]
- MARVELD3 (102449366): MARVEL domain-containing protein 3 [K21099]
- MPP4 (102456658): MAGUK p55 subfamily member 4 [K21109]
- CGNL1 (102447710): cingulin-like protein 1 [K21110]
- EPB41L4B (102447792): band 4.1-like protein 4B [K21111]
- SYNPO (102462886): synaptopodin [K21112]
